Glycerol degradation via glycerol kinase pathway in Egicoccus halophilus

Class: Polyol metabolism. Proteins placed by automatic annotation (unreviewed entries).

Sub-pathway: sn-glycerol 3-phosphate from glycerol
Step 1 of 1: glycerol kinase (EC 2.7.1.30). Genes: glpK (GCM10011354_03150, A0A8J3ESL7)
  glycerol + ATP = sn-glycerol 3-phosphate + ADP + H(+) [RHEA:21644]
